Carbohydrate metabolism > mannose metabolism > phosphosugar phosphatase
Lotus japonicus, MapMan bin assignment (MapMan store resource 543)

Identifier: 3.6.4
Parent bin: Carbohydrate metabolism > mannose metabolism

Genes assigned to this bin (2):
- lotjagi2g1v0416700
- lotjagi2g1v0416900
